# Spipo19G0012000 targets (part 2 of 3)

Organism: Spirodela polyrhiza
Source: PlantRegMap
Method: promoter scan with the factor's binding motif, no further support

Genes with the motif in their promoter, continued:
Spipo3G0078200, Spipo15G0002500, Spipo26G0013500, Spipo0G0112900, Spipo0G0146800, Spipo3G0096800, Spipo19G0032400, Spipo11G0054600, Spipo23G0017500, Spipo1G0097400, Spipo20G0007100, Spipo1G0006500, Spipo18G0027300, Spipo0G0087200, Spipo32G0000700, Spipo11G0018000, Spipo26G0007100, Spipo22G0013200, Spipo1G0121200, Spipo22G0005600, Spipo27G0012700, Spipo0G0123000, Spipo9G0045500, Spipo1G0017000, Spipo11G0028000,
Spipo19G0018200, Spipo29G0010000, Spipo5G0054800, Spipo12G0008000, Spipo20G0024200, Spipo3G0058800, Spipo0G0032700, Spipo2G0062500, Spipo2G0123100, Spipo12G0034900, Spipo14G0005600, Spipo16G0005000, Spipo0G0180600, Spipo15G0037400, Spipo3G0092400, Spipo4G0038100, Spipo16G0008600, Spipo1G0036100, Spipo12G0058300, Spipo5G0020400, Spipo22G0039500, Spipo13G0030600, Spipo12G0000100, Spipo28G0023000, Spipo1G0073200,
Spipo11G0024000, Spipo3G0113200, Spipo19G0008000, Spipo3G0094500, Spipo0G0082200, Spipo5G0031700, Spipo5G0024900, Spipo14G0019600, Spipo3G0112500, Spipo1G0097300, Spipo3G0091800, Spipo25G0017700, Spipo29G0007100, Spipo11G0064200, Spipo13G0028300, Spipo11G0057300, Spipo23G0033400, Spipo14G0009800, Spipo25G0014700, Spipo6G0056700, Spipo16G0033600, Spipo3G0099700, Spipo4G0070700, Spipo3G0043200, Spipo2G0095300,
Spipo13G0010100, Spipo11G0023900, Spipo6G0074100, Spipo0G0104900, Spipo26G0028700, Spipo5G0028900, Spipo11G0051900, Spipo8G0056900, Spipo22G0040300, Spipo2G0079600, Spipo29G0025200, Spipo6G0047100, Spipo15G0046700, Spipo16G0043400, Spipo12G0012200, Spipo24G0016800, Spipo15G0001100, Spipo4G0078000, Spipo6G0017500, Spipo19G0020400, Spipo21G0025100, Spipo13G0053200, Spipo21G0010800, Spipo20G0029600, Spipo18G0024700,
Spipo13G0002700, Spipo16G0017300, Spipo12G0018800, Spipo9G0019800, Spipo6G0061900, Spipo19G0017400, Spipo3G0029400, Spipo21G0027300, Spipo4G0095300, Spipo17G0022800, Spipo9G0038100, Spipo7G0049400, Spipo1G0015800, Spipo23G0022600, Spipo25G0019100, Spipo2G0041900, Spipo2G0074800, Spipo8G0022500, Spipo19G0013600, Spipo8G0038300, Spipo19G0021500, Spipo21G0028600, Spipo5G0060100, Spipo5G0029300, Spipo7G0015700,
Spipo24G0007700, Spipo14G0030200, Spipo8G0066300, Spipo12G0057300, Spipo0G0120100, Spipo5G0006800, Spipo2G0034900, Spipo5G0073400, Spipo3G0081300, Spipo30G0010400, Spipo0G0072600, Spipo18G0000100, Spipo11G0030400, Spipo0G0007900, Spipo10G0046300, Spipo22G0002600, Spipo8G0068400, Spipo3G0070500, Spipo20G0018600, Spipo9G0013500, Spipo15G0034400, Spipo4G0048000, Spipo7G0034500, Spipo25G0007700, Spipo14G0023000,
Spipo2G0000700, Spipo18G0014900, Spipo0G0038000, Spipo23G0001700, Spipo23G0019200, Spipo8G0039300, Spipo6G0009300, Spipo3G0004000, Spipo7G0029500, Spipo0G0032200, Spipo1G0078400, Spipo17G0002100, Spipo2G0098600, Spipo14G0035700, Spipo13G0057200, Spipo9G0028200, Spipo1G0034100, Spipo7G0059800, Spipo19G0009200, Spipo1G0102100, Spipo11G0009300, Spipo16G0049100, Spipo5G0046000, Spipo0G0073700, Spipo19G0034200,
Spipo5G0077900, Spipo4G0056300, Spipo0G0076000, Spipo0G0124200, Spipo7G0044800, Spipo5G0008600, Spipo15G0047200, Spipo27G0015100, Spipo0G0105000, Spipo24G0030300, Spipo8G0036400, Spipo8G0017400, Spipo23G0023100, Spipo23G0015200, Spipo5G0038200, Spipo15G0030900, Spipo12G0029700, Spipo4G0047600, Spipo31G0005300, Spipo1G0092600, Spipo3G0107400, Spipo1G0067700, Spipo2G0094400, Spipo12G0022600, Spipo1G0004900,
Spipo16G0056300, Spipo5G0002500, Spipo4G0059600, Spipo11G0050500, Spipo27G0006200, Spipo9G0018900, Spipo2G0010100, Spipo1G0007200, Spipo0G0026100, Spipo6G0045600, Spipo4G0107600, Spipo27G0018200, Spipo6G0028400, Spipo15G0029000, Spipo1G0051200, Spipo20G0025800, Spipo3G0070600, Spipo0G0064600, Spipo10G0008100, Spipo2G0063900, Spipo4G0041400, Spipo0G0179600, Spipo12G0021000, Spipo1G0121500, Spipo26G0005000,
Spipo32G0006400, Spipo11G0015200, Spipo9G0025800, Spipo15G0006200, Spipo13G0005900, Spipo0G0004800, Spipo9G0015600, Spipo12G0041500, Spipo2G0063200, Spipo18G0034300, Spipo7G0011400, Spipo8G0070000, Spipo22G0024800, Spipo1G0119900, Spipo32G0006600, Spipo6G0039900, Spipo9G0012500, Spipo3G0003600, Spipo1G0043900, Spipo4G0054400, Spipo18G0019500, Spipo15G0030700, Spipo4G0071400, Spipo3G0083100, Spipo14G0041300,
Spipo29G0020100, Spipo14G0011000, Spipo8G0012900, Spipo9G0059900, Spipo13G0035800, Spipo0G0013600, Spipo9G0037600, Spipo9G0006000, Spipo2G0019900, Spipo7G0058300, Spipo1G0096800, Spipo14G0053800, Spipo8G0028700, Spipo27G0008400, Spipo3G0017600, Spipo1G0114000, Spipo12G0044700, Spipo2G0070500, Spipo10G0048500, Spipo0G0010100, Spipo5G0024300, Spipo8G0035800, Spipo2G0085300, Spipo12G0052200, Spipo7G0062600,
Spipo21G0027700, Spipo0G0147200, Spipo2G0051200, Spipo2G0123000, Spipo28G0003000, Spipo1G0024900, Spipo6G0001100, Spipo0G0135900, Spipo16G0007200, Spipo1G0040800, Spipo5G0071500, Spipo11G0008900, Spipo12G0046500, Spipo2G0096000, Spipo9G0037900, Spipo25G0013200, Spipo0G0006200, Spipo2G0121100, Spipo5G0039500, Spipo20G0023200, Spipo9G0024000, Spipo23G0004000, Spipo1G0029900, Spipo16G0014200, Spipo22G0013000,
Spipo9G0012100, Spipo20G0028200, Spipo4G0091100, Spipo8G0070400, Spipo11G0038300, Spipo11G0052400, Spipo23G0019400, Spipo5G0050400, Spipo7G0059900, Spipo21G0006900, Spipo28G0010600, Spipo2G0125200, Spipo12G0039300, Spipo31G0006700, Spipo21G0015200, Spipo22G0045300, Spipo20G0024900, Spipo1G0050200, Spipo31G0005500, Spipo13G0012900, Spipo2G0125800, Spipo26G0009100, Spipo3G0005700, Spipo0G0106100, Spipo2G0086600,
Spipo23G0021800, Spipo23G0044400, Spipo2G0013000, Spipo1G0086900, Spipo1G0048900, Spipo7G0005900, Spipo11G0030100, Spipo0G0070600, Spipo16G0007600, Spipo5G0075900, Spipo1G0035300, Spipo16G0042300, Spipo0G0014100, Spipo4G0027700, Spipo29G0013000, Spipo2G0123500, Spipo7G0057200, Spipo4G0067400, Spipo9G0044900, Spipo12G0034000, Spipo2G0044800, Spipo0G0113500, Spipo17G0002600, Spipo22G0029100, Spipo9G0053600,
Spipo18G0027700, Spipo2G0065000, Spipo2G0105500, Spipo0G0097400, Spipo6G0069700, Spipo19G0037300, Spipo0G0075400, Spipo8G0069800, Spipo0G0096300, Spipo6G0036900, Spipo0G0186800, Spipo22G0018100, Spipo17G0043100, Spipo2G0030800, Spipo19G0026000, Spipo17G0020400, Spipo0G0013700, Spipo1G0008200, Spipo11G0021600, Spipo11G0015800, Spipo20G0008200, Spipo4G0019900, Spipo8G0071000, Spipo1G0074400, Spipo20G0012200,
Spipo17G0023900, Spipo4G0065300, Spipo20G0023300, Spipo1G0024700, Spipo15G0011900, Spipo17G0017400, Spipo6G0000600, Spipo7G0014100, Spipo18G0030800, Spipo17G0012800, Spipo1G0046800, Spipo12G0050300, Spipo8G0004500, Spipo0G0161600, Spipo6G0002000, Spipo17G0016300, Spipo29G0024700, Spipo16G0012700, Spipo21G0034100, Spipo10G0010300, Spipo4G0111200, Spipo15G0003100, Spipo10G0020000, Spipo10G0004200, Spipo20G0028900,
Spipo10G0016500, Spipo19G0020700, Spipo3G0015800, Spipo24G0012700, Spipo0G0034000, Spipo5G0052800, Spipo8G0014800, Spipo11G0049600, Spipo25G0011600, Spipo6G0031500, Spipo11G0018500, Spipo10G0032300, Spipo9G0053400, Spipo1G0113800, Spipo1G0067200, Spipo18G0013900, Spipo4G0037900, Spipo7G0051700, Spipo20G0001000, Spipo2G0082800, Spipo22G0038300, Spipo20G0001500, Spipo24G0017500, Spipo0G0014800, Spipo28G0012300,
Spipo6G0073300, Spipo2G0084400, Spipo0G0154500, Spipo6G0037900, Spipo15G0026300, Spipo11G0024600, Spipo1G0102500, Spipo4G0049000, Spipo1G0037000, Spipo9G0010200, Spipo15G0016000, Spipo9G0040000, Spipo0G0092500, Spipo3G0041100, Spipo19G0024600, Spipo4G0035800, Spipo12G0044800, Spipo0G0152800, Spipo12G0043500, Spipo10G0041100, Spipo4G0079300, Spipo13G0053700, Spipo7G0011100, Spipo6G0026500, Spipo2G0114900,
Spipo1G0083600, Spipo3G0096500, Spipo10G0016100, Spipo12G0038000, Spipo29G0015700, Spipo1G0024200, Spipo0G0092900, Spipo31G0011600, Spipo11G0055100, Spipo30G0013700, Spipo7G0038000, Spipo12G0020400, Spipo7G0066300, Spipo29G0026000, Spipo20G0023100, Spipo1G0055700, Spipo3G0029900, Spipo23G0039700, Spipo20G0021800, Spipo0G0082500, Spipo11G0003300, Spipo21G0014700, Spipo18G0036400, Spipo15G0007300, Spipo9G0009300,
Spipo0G0170500, Spipo1G0026000, Spipo8G0047500, Spipo4G0104300, Spipo8G0066600, Spipo3G0008800, Spipo21G0021500, Spipo7G0040700, Spipo4G0054300, Spipo13G0036900, Spipo1G0108200, Spipo4G0019700, Spipo15G0036200, Spipo2G0043000, Spipo16G0038000, Spipo7G0068500, Spipo26G0027700, Spipo23G0037100, Spipo22G0004800, Spipo13G0021900, Spipo18G0033400, Spipo14G0020400, Spipo27G0018600, Spipo2G0097400, Spipo10G0022500,
Spipo2G0049500, Spipo12G0056000, Spipo11G0034800, Spipo2G0057500, Spipo13G0000700, Spipo1G0105200, Spipo0G0156200, Spipo26G0028900, Spipo2G0002100, Spipo2G0037600, Spipo8G0046500, Spipo0G0118400, Spipo1G0012700, Spipo6G0027400, Spipo8G0030400, Spipo17G0000700, Spipo3G0003200, Spipo2G0005400, Spipo4G0100700, Spipo4G0093700, Spipo9G0017100, Spipo20G0023900, Spipo9G0020800, Spipo21G0030600, Spipo3G0060900,
Spipo23G0017400, Spipo3G0044800, Spipo22G0038100, Spipo25G0001200, Spipo5G0001000, Spipo23G0042500, Spipo17G0042200, Spipo21G0025000, Spipo2G0125700, Spipo32G0007200, Spipo24G0006600, Spipo22G0015400, Spipo2G0090600, Spipo15G0046100, Spipo1G0019700, Spipo12G0017100, Spipo0G0119000, Spipo1G0002300, Spipo4G0107800, Spipo8G0051500, Spipo9G0026300, Spipo5G0038600, Spipo12G0053200, Spipo8G0050900, Spipo6G0053600,
Spipo5G0040700, Spipo12G0042800, Spipo26G0004300, Spipo10G0039700, Spipo12G0022800, Spipo2G0041100, Spipo14G0023300, Spipo0G0068900, Spipo5G0053600, Spipo3G0041400, Spipo1G0030900, Spipo8G0047400, Spipo21G0007200, Spipo1G0030500, Spipo16G0031900, Spipo2G0092100, Spipo1G0027100, Spipo32G0007000, Spipo21G0000900, Spipo13G0004500, Spipo22G0008500, Spipo6G0065700, Spipo0G0115600, Spipo2G0093000, Spipo11G0065000,
Spipo18G0015000, Spipo6G0050300, Spipo5G0065500, Spipo4G0114600, Spipo22G0032600, Spipo5G0012400, Spipo7G0042200, Spipo15G0033700, Spipo1G0092400, Spipo22G0025000, Spipo10G0028200, Spipo0G0142900, Spipo0G0137700, Spipo4G0010300, Spipo8G0008500, Spipo16G0054000, Spipo16G0033800, Spipo5G0065900, Spipo0G0187100, Spipo9G0015300, Spipo13G0053500, Spipo29G0019700, Spipo1G0082300, Spipo0G0083000, Spipo3G0097600,
Spipo0G0085100, Spipo11G0051400, Spipo11G0064900, Spipo2G0036700, Spipo12G0014800, Spipo1G0038700, Spipo18G0011400, Spipo22G0032800, Spipo16G0051500, Spipo12G0057400, Spipo0G0052400, Spipo16G0045300, Spipo1G0009600, Spipo15G0018800, Spipo18G0011200, Spipo1G0051400, Spipo0G0047600, Spipo4G0026900, Spipo9G0032100, Spipo3G0110800, Spipo3G0044900, Spipo11G0052700, Spipo17G0030400, Spipo17G0039700, Spipo27G0009200,
Spipo15G0011600, Spipo28G0014300, Spipo7G0011700, Spipo9G0007300, Spipo1G0099900, Spipo9G0012600, Spipo26G0027500, Spipo7G0059000, Spipo2G0045700, Spipo17G0027000, Spipo1G0074800, Spipo11G0039100, Spipo23G0004500, Spipo29G0003200, Spipo20G0014700, Spipo4G0048100, Spipo2G0035500, Spipo13G0057700, Spipo12G0054500, Spipo2G0038300, Spipo4G0078800, Spipo14G0005200, Spipo7G0037700, Spipo32G0013000, Spipo3G0077300,
Spipo0G0107200, Spipo3G0069600, Spipo8G0025100, Spipo21G0006000, Spipo6G0042100, Spipo3G0034000, Spipo12G0049600, Spipo21G0032000, Spipo11G0017900, Spipo1G0027600, Spipo11G0048500, Spipo14G0025000, Spipo5G0001500, Spipo20G0032800, Spipo6G0050400, Spipo2G0047800, Spipo27G0007600, Spipo5G0071100, Spipo14G0035500, Spipo5G0072200, Spipo23G0008900, Spipo4G0005800, Spipo1G0080600, Spipo32G0005000, Spipo1G0061300,
Spipo17G0008500, Spipo19G0005200, Spipo0G0111700, Spipo0G0174900, Spipo9G0059000, Spipo4G0102500, Spipo8G0070200, Spipo4G0103800, Spipo11G0015500, Spipo1G0020900, Spipo0G0011700, Spipo0G0156800, Spipo5G0051800, Spipo6G0062600, Spipo3G0104500, Spipo22G0028900, Spipo17G0033500, Spipo5G0048600, Spipo22G0034800, Spipo28G0013700, Spipo0G0184400, Spipo5G0059000, Spipo3G0109800, Spipo1G0020500, Spipo0G0089200,
Spipo14G0056900, Spipo4G0002200, Spipo10G0015900, Spipo5G0077400, Spipo26G0008300, Spipo15G0012900, Spipo9G0056900, Spipo0G0003100, Spipo0G0157300, Spipo1G0044100, Spipo4G0030000, Spipo22G0012300, Spipo1G0064700, Spipo23G0023700, Spipo29G0001700, Spipo22G0015700, Spipo28G0008500, Spipo29G0018200, Spipo19G0031500, Spipo0G0190400, Spipo19G0011700, Spipo11G0051800, Spipo18G0018600, Spipo0G0145400, Spipo7G0026300,
Spipo20G0035100, Spipo1G0006800, Spipo21G0016400, Spipo18G0011300, Spipo3G0059900, Spipo6G0014200, Spipo7G0039100, Spipo0G0145300, Spipo3G0012600, Spipo24G0023700, Spipo3G0041700, Spipo15G0027800, Spipo2G0003700, Spipo2G0037000, Spipo0G0118000, Spipo32G0004700, Spipo0G0113400, Spipo5G0077800, Spipo0G0123900, Spipo0G0010700, Spipo4G0002400, Spipo6G0013600, Spipo5G0061200, Spipo22G0012600, Spipo27G0017500,
Spipo0G0122900, Spipo2G0056200, Spipo29G0009700, Spipo13G0018400, Spipo2G0118200, Spipo16G0012800, Spipo1G0079900, Spipo6G0044000, Spipo4G0094900, Spipo0G0096600, Spipo19G0020000, Spipo21G0009900, Spipo23G0035300, Spipo9G0039700, Spipo13G0035100, Spipo5G0003200, Spipo14G0031800, Spipo1G0008900, Spipo22G0042400, Spipo1G0053300, Spipo13G0010200, Spipo3G0103400, Spipo14G0014500, Spipo1G0111500, Spipo25G0010700,
Spipo5G0064600, Spipo19G0010700, Spipo6G0025100, Spipo5G0061900, Spipo17G0030800, Spipo20G0036500, Spipo11G0053300, Spipo8G0008900, Spipo7G0065000, Spipo0G0064700, Spipo21G0015900, Spipo8G0027900, Spipo31G0008000, Spipo24G0018000, Spipo5G0047600, Spipo17G0038700, Spipo0G0160600, Spipo16G0042900, Spipo3G0095500, Spipo26G0016300, Spipo19G0030800, Spipo3G0032100, Spipo25G0004600, Spipo16G0009100, Spipo4G0001600,
Spipo3G0028900, Spipo15G0021100, Spipo5G0015500, Spipo17G0046900, Spipo16G0006400, Spipo12G0022700, Spipo2G0061500, Spipo17G0049500, Spipo22G0024500, Spipo3G0017400, Spipo8G0031100, Spipo11G0033500, Spipo5G0048300, Spipo3G0019200, Spipo17G0047400, Spipo4G0008200, Spipo13G0014300, Spipo7G0047200, Spipo13G0006500, Spipo2G0036300, Spipo13G0030700, Spipo14G0052800, Spipo11G0025200, Spipo14G0026600, Spipo8G0022600,
Spipo11G0049700, Spipo0G0080600, Spipo17G0046700, Spipo12G0013700, Spipo0G0120700, Spipo4G0007000, Spipo11G0012700, Spipo6G0028300, Spipo6G0030600, Spipo9G0008800, Spipo13G0008100, Spipo4G0007500, Spipo20G0011700, Spipo4G0046700, Spipo14G0008900, Spipo1G0112100, Spipo3G0017000, Spipo17G0021500, Spipo0G0133100, Spipo0G0165600, Spipo9G0055300, Spipo1G0005500, Spipo2G0094900, Spipo14G0002100, Spipo18G0037100,
Spipo25G0014400, Spipo14G0057100, Spipo12G0062200, Spipo1G0035800, Spipo11G0017000, Spipo6G0076600, Spipo26G0013300, Spipo1G0018100, Spipo6G0074600, Spipo9G0044700, Spipo9G0004800, Spipo10G0013300, Spipo20G0011900, Spipo3G0078600, Spipo7G0055900, Spipo5G0072600, Spipo12G0000600, Spipo3G0080800, Spipo12G0058800, Spipo20G0030200, Spipo14G0018300, Spipo0G0042500, Spipo4G0109100, Spipo26G0021100, Spipo28G0016700,
Spipo7G0025800, Spipo4G0039500, Spipo0G0111400, Spipo10G0010200, Spipo24G0025400, Spipo4G0059500, Spipo7G0013400, Spipo28G0020500, Spipo23G0035400, Spipo13G0033100, Spipo15G0004000, Spipo29G0000700, Spipo20G0003000, Spipo13G0019800, Spipo0G0075000, Spipo14G0001500, Spipo19G0032800, Spipo18G0019000, Spipo0G0119800, Spipo26G0029700, Spipo17G0042300, Spipo12G0054600, Spipo16G0045200, Spipo27G0020800, Spipo20G0037700,
Spipo4G0080800, Spipo26G0004800, Spipo18G0016900, Spipo5G0054000, Spipo12G0066500, Spipo23G0035600, Spipo19G0006500, Spipo4G0089600, Spipo1G0104100, Spipo10G0045900, Spipo6G0042900, Spipo24G0001200, Spipo16G0020200, Spipo7G0004000, Spipo16G0036200, Spipo23G0036000, Spipo3G0067900, Spipo9G0005300, Spipo2G0049900, Spipo16G0028300, Spipo21G0018900, Spipo2G0031500, Spipo1G0075000, Spipo16G0039300, Spipo5G0024400,
Spipo23G0024700, Spipo12G0045400, Spipo8G0014400, Spipo16G0047400, Spipo22G0020100, Spipo19G0026900, Spipo9G0036800, Spipo0G0075800, Spipo1G0021700, Spipo0G0023200, Spipo32G0011800, Spipo0G0105100, Spipo27G0010000, Spipo21G0035200, Spipo18G0007800, Spipo29G0011000, Spipo24G0017800, Spipo3G0047700, Spipo0G0090200, Spipo11G0002500, Spipo3G0104000, Spipo8G0004800, Spipo6G0016000, Spipo29G0004700, Spipo5G0069400,
Spipo17G0029800, Spipo12G0045700, Spipo1G0061900, Spipo13G0005600, Spipo1G0067100, Spipo11G0061200, Spipo1G0080100, Spipo30G0001200, Spipo13G0001300, Spipo0G0040200, Spipo15G0044500, Spipo22G0034100, Spipo9G0039600, Spipo2G0039400, Spipo10G0012100, Spipo3G0066500, Spipo14G0001100, Spipo18G0021600, Spipo7G0013200, Spipo1G0022600, Spipo21G0012600, Spipo0G0043500, Spipo17G0039900, Spipo4G0032800, Spipo8G0069600,
Spipo32G0012900, Spipo22G0029200, Spipo22G0031000, Spipo2G0046400, Spipo14G0030000, Spipo1G0117400, Spipo31G0001400, Spipo3G0104900, Spipo0G0064300, Spipo14G0007300, Spipo19G0014600, Spipo22G0017500, Spipo1G0068100, Spipo0G0118100, Spipo6G0062700, Spipo12G0002000, Spipo29G0024600, Spipo20G0004700, Spipo18G0005100, Spipo14G0016800, Spipo14G0037200, Spipo0G0031200, Spipo11G0042100, Spipo10G0007200, Spipo4G0069200,
Spipo24G0016600, Spipo10G0042200, Spipo23G0031100, Spipo0G0005300, Spipo1G0062500, Spipo1G0010100, Spipo18G0009100, Spipo29G0015200, Spipo14G0050400, Spipo20G0014600, Spipo8G0060100, Spipo3G0106200, Spipo10G0012000, Spipo2G0101800, Spipo6G0016800, Spipo7G0027800, Spipo2G0100700, Spipo26G0009000, Spipo2G0071100, Spipo13G0041100, Spipo23G0010200, Spipo16G0038300, Spipo14G0019300, Spipo4G0073400, Spipo20G0033000,
Spipo13G0040200, Spipo9G0042900, Spipo0G0097000, Spipo25G0005300, Spipo18G0010300, Spipo11G0028400, Spipo1G0104600, Spipo12G0040900, Spipo8G0062900, Spipo9G0051900, Spipo28G0015000, Spipo12G0047000, Spipo0G0049100, Spipo0G0155500, Spipo0G0121900, Spipo14G0028300, Spipo6G0034700, Spipo12G0040300, Spipo15G0009700, Spipo12G0065900, Spipo7G0001800, Spipo11G0045300, Spipo12G0058700, Spipo0G0044600, Spipo2G0072300,
Spipo11G0059000, Spipo0G0177400, Spipo20G0016800, Spipo4G0055200, Spipo12G0057800, Spipo11G0019600, Spipo15G0006900, Spipo8G0047100, Spipo31G0001600, Spipo18G0022800, Spipo6G0042500, Spipo8G0055600, Spipo28G0013800, Spipo0G0175100, Spipo0G0016700, Spipo11G0014900, Spipo2G0119800, Spipo0G0148300, Spipo1G0015900, Spipo0G0058100, Spipo11G0065200, Spipo5G0032700, Spipo0G0036800, Spipo16G0024000, Spipo9G0011800,
Spipo1G0117000, Spipo12G0049300, Spipo2G0016300, Spipo18G0020600, Spipo0G0008600, Spipo11G0057600, Spipo13G0029400, Spipo15G0037000, Spipo9G0027400, Spipo23G0030000, Spipo8G0033700, Spipo1G0102900, Spipo3G0089500, Spipo0G0053300, Spipo9G0015900, Spipo6G0000400, Spipo4G0057100, Spipo22G0022200, Spipo8G0046200, Spipo29G0021200, Spipo2G0034000, Spipo22G0044100, Spipo5G0016300, Spipo9G0003900, Spipo14G0041900,
Spipo6G0061800, Spipo3G0108400, Spipo4G0007400, Spipo3G0055700, Spipo29G0021500, Spipo4G0094300, Spipo0G0006600, Spipo7G0048800, Spipo2G0120600, Spipo4G0085500, Spipo1G0059500, Spipo5G0036000, Spipo14G0009200, Spipo9G0035100, Spipo11G0023200, Spipo11G0062300, Spipo12G0050800, Spipo25G0005500, Spipo5G0051000, Spipo16G0031600, Spipo3G0014400, Spipo4G0076900, Spipo1G0104700, Spipo9G0024500, Spipo3G0109600,
Spipo4G0024600, Spipo23G0017800, Spipo6G0027300, Spipo4G0080300, Spipo29G0000600, Spipo10G0048400, Spipo30G0002200, Spipo28G0016900, Spipo4G0012200, Spipo0G0132100, Spipo2G0097100, Spipo0G0051800, Spipo21G0025300, Spipo0G0072300, Spipo25G0007400, Spipo13G0003000, Spipo21G0034500, Spipo7G0020600, Spipo11G0002800, Spipo14G0023800, Spipo24G0026700, Spipo18G0017800, Spipo3G0090900, Spipo0G0132600, Spipo18G0031900,
Spipo14G0034300, Spipo0G0048400, Spipo3G0022600, Spipo22G0005200, Spipo20G0010200, Spipo22G0014500, Spipo0G0160800, Spipo10G0018700, Spipo6G0028200, Spipo3G0019500, Spipo4G0001400, Spipo12G0061100, Spipo5G0074700, Spipo2G0077000, Spipo1G0088800, Spipo24G0006200, Spipo17G0031200, Spipo5G0033400, Spipo0G0006100, Spipo13G0002500, Spipo5G0064900, Spipo16G0007500, Spipo6G0064100, Spipo0G0183000, Spipo12G0044900,
Spipo22G0026400, Spipo0G0059000, Spipo4G0103600, Spipo0G0084900, Spipo2G0087500, Spipo29G0019800, Spipo29G0010100, Spipo3G0024900, Spipo22G0026500, Spipo12G0033300, Spipo17G0028600, Spipo12G0022400, Spipo22G0017400, Spipo1G0013300, Spipo29G0019500, Spipo22G0030600, Spipo15G0045400, Spipo4G0038300, Spipo9G0065600, Spipo0G0147000, Spipo13G0042800, Spipo11G0059200, Spipo1G0036700, Spipo31G0008800, Spipo15G0019900,
Spipo12G0055700, Spipo5G0058400, Spipo14G0027000, Spipo4G0012600, Spipo17G0006500, Spipo5G0066200, Spipo3G0043800, Spipo14G0038900, Spipo0G0184800, Spipo1G0040100, Spipo28G0018700, Spipo9G0018800, Spipo25G0017100, Spipo26G0020400, Spipo9G0046100, Spipo18G0031800, Spipo0G0146300, Spipo1G0123600, Spipo20G0037600, Spipo25G0014500, Spipo0G0008800, Spipo0G0126100, Spipo10G0047700, Spipo12G0018900, Spipo19G0022800,
Spipo16G0027400, Spipo27G0020900, Spipo1G0073000, Spipo25G0006400, Spipo4G0009200, Spipo3G0010100, Spipo12G0030000, Spipo1G0067300, Spipo29G0001000, Spipo25G0006300, Spipo23G0026600, Spipo2G0120100, Spipo17G0025900, Spipo0G0099400, Spipo3G0075600, Spipo21G0043500, Spipo2G0048100, Spipo14G0048500, Spipo22G0036400, Spipo0G0128200, Spipo11G0026900, Spipo1G0029800, Spipo7G0028900, Spipo1G0087500, Spipo4G0094000,
Spipo1G0043000, Spipo1G0020000, Spipo0G0004400, Spipo1G0081300, Spipo14G0042500, Spipo16G0001200, Spipo5G0035000, Spipo9G0062700, Spipo0G0126000, Spipo5G0010000, Spipo14G0050100, Spipo20G0017400, Spipo5G0057900, Spipo1G0117600, Spipo21G0023900, Spipo11G0032700, Spipo20G0029500, Spipo7G0031700, Spipo13G0001800, Spipo4G0003500, Spipo13G0052600, Spipo16G0040300, Spipo22G0008700, Spipo23G0021400, Spipo1G0074000,
Spipo27G0004100, Spipo8G0065100, Spipo2G0082400, Spipo4G0049300, Spipo14G0026400, Spipo3G0093200, Spipo1G0122300, Spipo13G0058100, Spipo3G0081500, Spipo9G0053300, Spipo22G0026700, Spipo4G0099000, Spipo1G0126200, Spipo9G0045900, Spipo2G0042500, Spipo0G0076700, Spipo8G0068000, Spipo8G0008400, Spipo4G0018200, Spipo0G0064800, Spipo21G0022700, Spipo15G0022800, Spipo0G0045600, Spipo28G0024200, Spipo2G0048700,
Spipo6G0001500, Spipo1G0062200, Spipo20G0009900, Spipo0G0174700, Spipo0G0110600, Spipo0G0089400, Spipo6G0008600, Spipo13G0029600, Spipo22G0006600, Spipo27G0012400, Spipo8G0049600, Spipo10G0048600, Spipo9G0065000, Spipo17G0028300, Spipo4G0028200, Spipo16G0037700, Spipo13G0034100, Spipo0G0060500, Spipo6G0007800, Spipo0G0004200, Spipo15G0015500, Spipo7G0050800, Spipo11G0053800, Spipo20G0028400, Spipo4G0035700,
Spipo15G0045600, Spipo5G0012200, Spipo14G0050900, Spipo21G0016900, Spipo17G0029300, Spipo4G0052100, Spipo0G0055400, Spipo3G0108300, Spipo7G0009800, Spipo19G0001300, Spipo12G0051300, Spipo1G0120700, Spipo23G0018600, Spipo22G0017700, Spipo22G0004600, Spipo16G0042800, Spipo0G0102500, Spipo23G0039600, Spipo19G0020500, Spipo8G0053000, Spipo19G0011500, Spipo2G0114200, Spipo5G0033600, Spipo16G0051000, Spipo3G0028300,
Spipo22G0002900, Spipo14G0041100, Spipo5G0047400, Spipo14G0029000, Spipo5G0001600, Spipo2G0104400, Spipo5G0062500, Spipo23G0002000, Spipo1G0071900, Spipo8G0033400, Spipo0G0014400, Spipo19G0037200, Spipo0G0030800, Spipo3G0015300, Spipo16G0029500, Spipo11G0035000, Spipo2G0003800, Spipo1G0038900, Spipo29G0003400, Spipo0G0099800, Spipo3G0091300, Spipo6G0041900, Spipo8G0067800, Spipo1G0073300, Spipo29G0005800,
Spipo14G0007400, Spipo0G0186600, Spipo2G0065400, Spipo8G0010300, Spipo22G0025700, Spipo3G0065400, Spipo7G0001300, Spipo2G0000300, Spipo18G0014500, Spipo9G0060800, Spipo11G0043900, Spipo15G0043400, Spipo18G0022700, Spipo18G0006500, Spipo3G0088300, Spipo22G0001300, Spipo2G0025000, Spipo11G0013700, Spipo4G0003400, Spipo17G0030000, Spipo15G0046600, Spipo1G0086000, Spipo0G0019300, Spipo4G0045600, Spipo26G0010200,
Spipo2G0099900, Spipo14G0000800, Spipo19G0029900, Spipo20G0017100, Spipo0G0136900, Spipo18G0034700, Spipo28G0001200, Spipo24G0029200, Spipo17G0010400, Spipo3G0080300, Spipo26G0008500, Spipo26G0006900, Spipo32G0000600, Spipo2G0088900, Spipo0G0033900, Spipo11G0055600, Spipo2G0118100, Spipo21G0020300, Spipo3G0059800, Spipo6G0062000, Spipo14G0047500, Spipo30G0013800, Spipo1G0010500, Spipo9G0023000, Spipo3G0026500,
Spipo23G0035900, Spipo12G0065700, Spipo27G0006900, Spipo11G0034900, Spipo13G0023100, Spipo8G0018100, Spipo3G0091900, Spipo12G0010000, Spipo28G0022300, Spipo22G0038700, Spipo21G0039300, Spipo30G0001000, Spipo3G0007800, Spipo21G0000600, Spipo1G0116900, Spipo16G0035600, Spipo18G0019800, Spipo3G0008000, Spipo0G0098200, Spipo29G0026200, Spipo4G0013600, Spipo0G0130400, Spipo9G0012000, Spipo13G0022000, Spipo2G0125300,
Spipo6G0024700, Spipo7G0025700, Spipo24G0020000, Spipo16G0012200, Spipo7G0011300, Spipo6G0049500, Spipo0G0051900, Spipo0G0006800, Spipo5G0067400, Spipo5G0003700, Spipo8G0028300, Spipo31G0000600, Spipo6G0063100, Spipo28G0012500, Spipo28G0020200, Spipo0G0020600, Spipo8G0057900, Spipo10G0004600, Spipo7G0025500, Spipo16G0034100, Spipo4G0060200, Spipo12G0033600, Spipo5G0062100, Spipo15G0004800, Spipo10G0056500,
Spipo0G0161800, Spipo18G0023600, Spipo10G0025900, Spipo24G0026800, Spipo1G0007700, Spipo14G0029700, Spipo21G0014900, Spipo0G0127100, Spipo1G0087600, Spipo17G0020500, Spipo21G0032400, Spipo10G0024800, Spipo0G0032900, Spipo3G0024300, Spipo5G0018900, Spipo9G0027300, Spipo9G0048400, Spipo23G0027600, Spipo11G0022900, Spipo11G0058900, Spipo22G0027800, Spipo2G0044900, Spipo0G0005500, Spipo21G0039600, Spipo21G0001600,
Spipo7G0056400, Spipo22G0040600, Spipo2G0119900, Spipo13G0036700, Spipo13G0025000, Spipo11G0011400, Spipo11G0057200, Spipo7G0012000, Spipo0G0118800, Spipo0G0022900, Spipo23G0020700, Spipo9G0061300, Spipo8G0059500, Spipo12G0025800, Spipo13G0049700, Spipo20G0024500, Spipo4G0039200, Spipo2G0091900, Spipo4G0048800, Spipo12G0039200, Spipo16G0025000, Spipo1G0094800, Spipo9G0057200, Spipo13G0012500, Spipo18G0034600,
Spipo14G0037000, Spipo3G0091000, Spipo31G0002900, Spipo16G0018800, Spipo27G0008000, Spipo16G0035100, Spipo8G0038500, Spipo7G0069300, Spipo2G0060600, Spipo15G0020100, Spipo5G0056600, Spipo4G0078500, Spipo26G0010900, Spipo6G0035000, Spipo3G0103600, Spipo22G0012500, Spipo2G0029100, Spipo11G0049800, Spipo17G0009500, Spipo10G0044700, Spipo5G0034600, Spipo4G0028600, Spipo2G0050400, Spipo4G0008700, Spipo0G0129300,
Spipo15G0010400, Spipo9G0017000, Spipo0G0097900, Spipo2G0050600, Spipo27G0009400, Spipo1G0106600, Spipo2G0011300, Spipo22G0043200, Spipo2G0104900, Spipo17G0005700, Spipo21G0021200, Spipo12G0011300, Spipo0G0146900, Spipo13G0057300, Spipo0G0095300, Spipo9G0037700, Spipo23G0004200, Spipo11G0008500, Spipo14G0029100, Spipo15G0007000, Spipo3G0005300, Spipo29G0003500, Spipo4G0052600, Spipo14G0036400, Spipo0G0117400,
Spipo11G0060600, Spipo28G0011100, Spipo0G0068400, Spipo2G0060400, Spipo0G0015500, Spipo11G0025100, Spipo2G0011100, Spipo4G0064700, Spipo6G0021400, Spipo22G0043400, Spipo12G0050700, Spipo5G0029700, Spipo3G0087600, Spipo20G0025000, Spipo10G0008000, Spipo19G0031900, Spipo2G0092700, Spipo23G0007300, Spipo30G0008500, Spipo22G0014800, Spipo5G0032400, Spipo0G0119300, Spipo2G0058500, Spipo0G0184700, Spipo5G0057600,
Spipo21G0020400, Spipo3G0113300, Spipo11G0024500, Spipo1G0094200, Spipo4G0088700, Spipo21G0008700, Spipo26G0026700, Spipo12G0005800, Spipo26G0014100, Spipo15G0009900, Spipo0G0013500, Spipo14G0042900, Spipo4G0042700, Spipo20G0034000, Spipo18G0029500, Spipo2G0022500, Spipo7G0024400, Spipo3G0093000, Spipo1G0100700, Spipo7G0009100, Spipo23G0017300, Spipo24G0031700, Spipo3G0045900, Spipo8G0010200, Spipo27G0005500,
Spipo8G0041700, Spipo3G0042800, Spipo2G0035100, Spipo12G0054900, Spipo22G0023400, Spipo6G0075400, Spipo16G0013300, Spipo18G0018500, Spipo23G0001200, Spipo28G0009800, Spipo7G0001900, Spipo5G0067100, Spipo16G0011000, Spipo5G0004500, Spipo5G0021500, Spipo1G0051300, Spipo27G0017600, Spipo0G0181800, Spipo7G0035300, Spipo5G0009300, Spipo7G0043500, Spipo8G0012200, Spipo24G0032100, Spipo4G0043300, Spipo2G0079500
